Oxidative phosphorylation in Sphingomonas suaedae

Class: Energy metabolism. Proteins placed by automatic annotation (unreviewed entries).

Member: cytochrome-c oxidase (EC 7.1.1.9). Genes: ctaD (FPZ54_15230, A0A518RIG5)
  4 Fe(II)-[cytochrome c] + O2 + 8 H(+)(in) = 4 Fe(III)-[cytochrome c] + 2 H2O + 4 H(+)(out) [RHEA:11436]
